Pathway: Carbon fixation in photosynthetic organisms - Chroococcidiopsis thermalis
KEGG pathway cthe00710
Organism: Chroococcidiopsis thermalis (Prokaryotes > Bacteria > Cyanobacteriota > Chroococcidiopsis)
Derived from the reference map by orthology, which does not show that the pathway is active here.
Class: Metabolism > Energy metabolism

## Reductive pentose phosphate cycle (Calvin cycle) (module M00165, complete in this genome)
1. CO2 + D-Ribulose 1,5-bisphosphate => 3-Phospho-D-glycerate. D-Ribulose 1,5-bisphosphate + CO2 + H2O <=> 2 3-Phospho-D-glycerate (R00024, EC 4.1.1.39). Catalysed by ribulose-bisphosphate carboxylase large chain: Chro_5313; ribulose-bisphosphate carboxylase small chain: Chro_5315.
2. 3-Phospho-D-glycerate => 3-Phospho-D-glyceroyl phosphate. ATP + 3-Phospho-D-glycerate <=> ADP + 3-Phospho-D-glyceroyl phosphate (R01512, EC 2.7.2.3). Catalysed by phosphoglycerate kinase: Chro_1092.
3. 3-Phospho-D-glyceroyl phosphate => D-Glyceraldehyde 3-phosphate. D-Glyceraldehyde 3-phosphate + Orthophosphate + NAD+ <=> 3-Phospho-D-glyceroyl phosphate + NADH + H+ (R01061, EC 1.2.1.12, 1.2.1.59). Catalysed by glyceraldehyde 3-phosphate dehydrogenase (phosphorylating): Chro_0396; glyceraldehyde-3-phosphate dehydrogenase (NAD(P)+) (phosphorylating): Chro_4726. Alternatively: D-Glyceraldehyde 3-phosphate + Orthophosphate + NADP+ <=> 3-Phospho-D-glyceroyl phosphate + NADPH + H+ (R01063, EC 1.2.1.59). Catalysed by glyceraldehyde-3-phosphate dehydrogenase (NAD(P)+) (phosphorylating): Chro_4726.
4. D-Glyceraldehyde 3-phosphate <=> Glycerone phosphate (R01015, EC 5.3.1.1). Catalysed by triosephosphate isomerase (TIM): Chro_2958.
5. D-Glyceraldehyde 3-phosphate + Glycerone phosphate => D-Fructose 1,6-bisphosphate. D-Fructose 1,6-bisphosphate <=> Glycerone phosphate + D-Glyceraldehyde 3-phosphate (R01068, EC 4.1.2.13). Catalysed by fructose-bisphosphate aldolase, class II: Chro_4878; fructose-bisphosphate aldolase, class I: Chro_5230.
6. D-Fructose 1,6-bisphosphate => D-Fructose 6-phosphate. D-Fructose 1,6-bisphosphate + H2O <=> D-Fructose 6-phosphate + Orthophosphate (R00762, EC 3.1.3.11). Catalysed by fructose-1,6-bisphosphatase I: Chro_0757; fructose-1,6-bisphosphatase II / sedoheptulose-1,7-bisphosphatase: Chro_5405.
7. D-Fructose 6-phosphate + D-Glyceraldehyde 3-phosphate <=> D-Erythrose 4-phosphate + D-Xylulose 5-phosphate (R01067, EC 2.2.1.1). Catalysed by transketolase: Chro_1741.
8. D-Erythrose 4-phosphate + Glycerone phosphate => Sedoheptulose 1,7-bisphosphate. Sedoheptulose 1,7-bisphosphate <=> Glycerone phosphate + D-Erythrose 4-phosphate (R01829, EC 4.1.2.13). Catalysed by fructose-bisphosphate aldolase, class II: Chro_4878; fructose-bisphosphate aldolase, class I: Chro_5230.
9. From the product of step 7: D-Erythrose 4-phosphate + D-Fructose 6-phosphate => Sedoheptulose 7-phosphate + D-Glyceraldehyde 3-phosphate. Sedoheptulose 7-phosphate + D-Glyceraldehyde 3-phosphate <=> D-Erythrose 4-phosphate + D-Fructose 6-phosphate (R08575, EC 2.2.1.2). Catalysed by transaldolase: Chro_0756.
10. From the product of step 8: Sedoheptulose 1,7-bisphosphate => Sedoheptulose 7-phosphate. Sedoheptulose 1,7-bisphosphate + H2O <=> Sedoheptulose 7-phosphate + Orthophosphate (R01845, EC 3.1.3.11, 3.1.3.37). Catalysed by fructose-1,6-bisphosphatase II / sedoheptulose-1,7-bisphosphatase: Chro_5405.
11. Sedoheptulose 7-phosphate + D-Glyceraldehyde 3-phosphate <=> D-Ribose 5-phosphate + D-Xylulose 5-phosphate (R01641, EC 2.2.1.1). Catalysed by transketolase: Chro_1741.
12. D-Ribose 5-phosphate <=> D-Ribulose 5-phosphate (R01056, EC 5.3.1.6). Catalysed by ribose 5-phosphate isomerase A: Chro_0520.
13. From the product of step 11: D-Xylulose 5-phosphate => D-Ribulose 5-phosphate. D-Ribulose 5-phosphate <=> D-Xylulose 5-phosphate (R01529, EC 5.1.3.1). Catalysed by ribulose-phosphate 3-epimerase: Chro_5189.
14. D-Ribulose 5-phosphate => D-Ribulose 1,5-bisphosphate. ATP + D-Ribulose 5-phosphate <=> ADP + D-Ribulose 1,5-bisphosphate (R01523, EC 2.7.1.19). Catalysed by phosphoribulokinase: Chro_0976, Chro_0049.

## Further reactions
Phosphoenolpyruvate => Oxaloacetate. Orthophosphate + Oxaloacetate <=> H2O + Phosphoenolpyruvate + CO2 (R00345, EC 4.1.1.31). Catalysed by phosphoenolpyruvate carboxylase: Chro_1139.

## Compounds on the reference map, across all species
H2O; CO2; Pyruvate; Oxaloacetate; L-Alanine; L-Aspartate; Phosphoenolpyruvate; D-Fructose 6-phosphate; Glycerone phosphate; D-Ribose 5-phosphate; D-Glyceraldehyde 3-phosphate; (S)-Malate; 3-Phospho-D-glycerate; D-Ribulose 5-phosphate; D-Xylulose 5-phosphate; 3-Phospho-D-glyceroyl phosphate; D-Erythrose 4-phosphate; D-Fructose 1,6-bisphosphate; Sedoheptulose 1,7-bisphosphate; D-Ribulose 1,5-bisphosphate; Sedoheptulose 7-phosphate

## Modules complete in this genome
Reductive pentose phosphate cycle (Calvin cycle) (M00165)

## Related pathways
Glycolysis / Gluconeogenesis; Phenylalanine, tyrosine and tryptophan biosynthesis; Glyoxylate and dicarboxylate metabolism; Other carbon fixation pathways
